FMN biosynthesis in Candidimonas nitroreducens

Class: Cofactor biosynthesis. Proteins placed by automatic annotation (unreviewed entries).

Sub-pathway: FMN from riboflavin (ATP route)
Step 1 of 1: riboflavin kinase (EC 2.7.1.26); FAD synthase (EC 2.7.7.2). Genes: ribF (CEY11_20740, A0A225M6H0)
  riboflavin + ATP = FMN + ADP + H(+) [RHEA:14357]
  FMN + ATP + H(+) = FAD + diphosphate [RHEA:17237]
